MapMan bin: Photosynthesis > photophosphorylation > photosystem II > PS-II complex > oxygen-evolving center (OEC) extrinsic components > component OEC33/PsbO
Species: Ceratophyllum demersum
Database: MapMan bin assignment (PLAZA 5.0)
Identifier: 1.1.1.2.2.1
Parent bin: Photosynthesis > photophosphorylation > photosystem II > PS-II complex > oxygen-evolving center (OEC) extrinsic components

Genes assigned to this bin (1):
- CDE02G4736
